# ORGLA09G0117400 targets

Organism: Oryza glaberrima
Source: PlantRegMap

Genes with the motif in their promoter (444):
EPlOGLG00000000168 EPlOGLG00000000774 EPlOGLG00000000901 EPlOGLG00000000978 EPlOGLG00000001031 EPlOGLG00000001050 EPlOGLG00000001169 EPlOGLG00000001223 EPlOGLG00000001226 EPlOGLG00000001440 EPlOGLG00000002109 EPlOGLG00000002237 EPlOGLG00000002514 EPlOGLG00000002615 EPlOGLG00000002906 EPlOGLG00000003003 EPlOGLG00000003074 EPlOGLG00000003795 EPlOGLG00000003855 EPlOGLG00000003906 EPlOGLG00000004273 EPlOGLG00000004330 EPlOGLG00000004341 EPlOGLG00000004670 EPlOGLG00000004773
EPlOGLG00000004778 EPlOGLG00000005021 EPlOGLG00000005051 EPlOGLG00000005193 EPlOGLG00000005553 EPlOGLG00000005641 EPlOGLG00000005759 EPlOGLG00000005863 EPlOGLG00000005972 EPlOGLG00000006077 EPlOGLG00000006255 EPlOGLG00000007453 EPlOGLG00000007482 EPlOGLG00000007691 EPlOGLG00000007701 EPlOGLG00000007730 EPlOGLG00000007871 EPlOGLG00000007954 EPlOGLG00000008185 EPlOGLG00000008267 EPlOGLG00000008340 EPlOGLG00000008907 EPlOGLG00000008968 EPlOGLG00000009155 EPlOGLG00000009409
EPlOGLG00000009731 EPlOGLG00000010133 EPlOGLG00000010172 EPlOGLG00000010577 EPlOGLG00000010589 EPlOGLG00000010590 EPlOGLG00000010627 EPlOGLG00000010659 EPlOGLG00000010935 EPlOGLG00000011232 EPlOGLG00000011464 EPlOGLG00000011532 EPlOGLG00000011534 EPlOGLG00000012005 EPlOGLG00000012253 EPlOGLG00000012310 EPlOGLG00000012316 EPlOGLG00000012634 EPlOGLG00000012816 EPlOGLG00000012860 EPlOGLG00000013431 EPlOGLG00000013562 EPlOGLG00000013600 EPlOGLG00000014517 EPlOGLG00000015000
EPlOGLG00000015052 EPlOGLG00000015248 EPlOGLG00000015848 EPlOGLG00000015979 EPlOGLG00000016042 EPlOGLG00000016085 EPlOGLG00000016144 EPlOGLG00000016229 EPlOGLG00000016362 EPlOGLG00000016626 EPlOGLG00000016952 EPlOGLG00000016994 EPlOGLG00000017031 EPlOGLG00000017071 EPlOGLG00000017199 EPlOGLG00000017263 EPlOGLG00000017318 EPlOGLG00000017377 EPlOGLG00000017391 EPlOGLG00000017621 EPlOGLG00000018047 EPlOGLG00000018354 EPlOGLG00000018408 EPlOGLG00000018410 EPlOGLG00000018771
EPlOGLG00000018785 EPlOGLG00000018909 EPlOGLG00000019030 EPlOGLG00000019863 EPlOGLG00000020107 EPlOGLG00000020113 EPlOGLG00000020442 EPlOGLG00000020480 EPlOGLG00000020560 EPlOGLG00000020590 EPlOGLG00000020796 EPlOGLG00000020815 EPlOGLG00000021288 EPlOGLG00000021449 EPlOGLG00000021706 EPlOGLG00000021794 EPlOGLG00000021936 EPlOGLG00000022188 EPlOGLG00000022243 EPlOGLG00000022304 EPlOGLG00000022307 EPlOGLG00000023069 EPlOGLG00000023135 EPlOGLG00000023162 EPlOGLG00000023204
EPlOGLG00000023234 EPlOGLG00000023336 EPlOGLG00000023730 EPlOGLG00000024335 EPlOGLG00000024346 EPlOGLG00000024513 EPlOGLG00000024651 EPlOGLG00000025215 EPlOGLG00000025232 EPlOGLG00000025246 EPlOGLG00000025604 EPlOGLG00000025775 EPlOGLG00000025970 EPlOGLG00000026029 EPlOGLG00000026106 EPlOGLG00000026107 EPlOGLG00000026352 EPlOGLG00000026945 EPlOGLG00000027042 EPlOGLG00000027134 EPlOGLG00000027178 EPlOGLG00000027187 EPlOGLG00000027309 EPlOGLG00000027343 EPlOGLG00000027490
EPlOGLG00000027562 EPlOGLG00000027647 EPlOGLG00000027687 EPlOGLG00000027761 EPlOGLG00000028057 EPlOGLG00000028080 EPlOGLG00000028215 EPlOGLG00000028216 EPlOGLG00000028329 EPlOGLG00000028510 EPlOGLG00000028628 EPlOGLG00000028629 EPlOGLG00000028753 EPlOGLG00000028779 EPlOGLG00000028823 EPlOGLG00000028937 EPlOGLG00000029003 EPlOGLG00000029151 EPlOGLG00000029157 EPlOGLG00000029466 EPlOGLG00000029656 EPlOGLG00000029693 EPlOGLG00000030116 EPlOGLG00000030143 EPlOGLG00000030363
EPlOGLG00000030557 EPlOGLG00000030583 EPlOGLG00000030832 EPlOGLG00000030940 EPlOGLG00000031046 EPlOGLG00000031081 EPlOGLG00000031147 EPlOGLG00000031153 EPlOGLG00000031170 EPlOGLG00000031278 EPlOGLG00000031699 EPlOGLG00000031711 EPlOGLG00000032011 EPlOGLG00000032126 EPlOGLG00000032236 EPlOGLG00000032526 EPlOGLG00000033035 EPlOGLG00000033309 EPlOGLG00000033517 EPlOGLG00000033710 EPlOGLG00000033927 EPlOGLG00000033931 EPlOGLG00000033935 EPlOGLG00000033963 EPlOGLG00000034184
EPlOGLG00000034303 EPlOGLG00000034730 EPlOGLG00000034758 EPlOGLG00000034831 EPlOGLG00000034855 EPlOGLG00000034904 EPlOGLG00000035136 EPlOGLG00000035378 EPlOGLG00000035457 EPlOGLG00000035608 EPlOGLG00000036362 EPlOGLG00000036731 EPlOGLG00000036853 EPlOGLG00000037166 EPlOGLG00000037250 EPlOGLG00000037252 EPlOGLG00000037408 EPlOGLG00000037409 EPlOGLG00000037546 EPlOGLG00000037692 EPlOGLG00000037754 EPlOGLG00000038208 EPlOGLG00000038891 EPlOGLG00000038964 EPlOGLG00000039173
EPlOGLG00000039404 EPlOGLG00000039545 EPlOGLG00000039572 EPlOGLG00000039719 EPlOGLG00000040180 EPlOGLG00000040215 EPlOGLG00000040320 EPlOGLG00000040504 EPlOGLG00000040684 ORGLA01G0033000 ORGLA01G0033100 ORGLA01G0070800 ORGLA01G0077200 ORGLA01G0080700 ORGLA01G0111800 ORGLA01G0123100 ORGLA01G0139800 ORGLA01G0150700 ORGLA01G0168900 ORGLA01G0178400 ORGLA01G0183700 ORGLA01G0187900 ORGLA01G0189500 ORGLA01G0194100 ORGLA01G0215300
ORGLA01G0228000 ORGLA01G0228100 ORGLA01G0228200 ORGLA01G0267400 ORGLA01G0272500 ORGLA01G0304700 ORGLA01G0315300 ORGLA01G0347800 ORGLA01G0360300 ORGLA01G0379600 ORGLA02G0005800 ORGLA02G0020300 ORGLA02G0060800 ORGLA02G0064700 ORGLA02G0079000 ORGLA02G0093100 ORGLA02G0095400 ORGLA02G0124500 ORGLA02G0170900 ORGLA02G0204300 ORGLA02G0228500 ORGLA02G0266700 ORGLA02G0272900 ORGLA02G0273200 ORGLA02G0284600
ORGLA02G0295900 ORGLA02G0296200 ORGLA02G0305600 ORGLA03G0017500 ORGLA03G0023800 ORGLA03G0031900 ORGLA03G0038800 ORGLA03G0062900 ORGLA03G0087100 ORGLA03G0143500 ORGLA03G0165600 ORGLA03G0171500 ORGLA03G0189600 ORGLA03G0248700 ORGLA03G0259800 ORGLA03G0261800 ORGLA03G0265400 ORGLA03G0267900 ORGLA03G0276100 ORGLA03G0301300 ORGLA03G0323900 ORGLA03G0324400 ORGLA03G0331100 ORGLA03G0358100 ORGLA03G0358900
ORGLA03G0366800 ORGLA03G0368100 ORGLA03G0388400 ORGLA03G0389100 ORGLA03G0395600 ORGLA03G0396500 ORGLA03G0410700 ORGLA04G0027600 ORGLA04G0030300 ORGLA04G0030500 ORGLA04G0041100 ORGLA04G0043700 ORGLA04G0078000 ORGLA04G0090500 ORGLA04G0165800 ORGLA04G0166700 ORGLA04G0223600 ORGLA04G0231600 ORGLA04G0236000 ORGLA05G0006900 ORGLA05G0007000 ORGLA05G0047300 ORGLA05G0070500 ORGLA05G0083500 ORGLA05G0119100
ORGLA05G0144900 ORGLA05G0151800 ORGLA05G0179500 ORGLA05G0202800 ORGLA05G0237100 ORGLA06G0000700 ORGLA06G0002600 ORGLA06G0009300 ORGLA06G0010600 ORGLA06G0011600 ORGLA06G0037700 ORGLA06G0042000 ORGLA06G0047500 ORGLA06G0050800 ORGLA06G0058800 ORGLA06G0076100 ORGLA06G0077000 ORGLA06G0093600 ORGLA06G0103400 ORGLA06G0123600 ORGLA06G0129900 ORGLA06G0144500 ORGLA06G0145500 ORGLA06G0165000 ORGLA06G0206500
ORGLA06G0207100 ORGLA06G0234300 ORGLA06G0262400 ORGLA06G0266300 ORGLA06G0268300 ORGLA06G0277600 ORGLA06G0281700 ORGLA06G0288400 ORGLA06G0301800 ORGLA07G0013600 ORGLA07G0020800 ORGLA07G0024200 ORGLA07G0026800 ORGLA07G0038600 ORGLA07G0060300 ORGLA07G0066300 ORGLA07G0083800 ORGLA07G0085700 ORGLA07G0096600 ORGLA07G0107200 ORGLA07G0115200 ORGLA07G0143900 ORGLA07G0158000 ORGLA07G0185400 ORGLA07G0251100
ORGLA08G0007100 ORGLA08G0007200 ORGLA08G0007300 ORGLA08G0022600 ORGLA08G0034700 ORGLA08G0043200 ORGLA08G0074100 ORGLA08G0087100 ORGLA08G0087500 ORGLA08G0092700 ORGLA08G0142500 ORGLA08G0180800 ORGLA08G0195900 ORGLA08G0207000 ORGLA08G0223300 ORGLA08G0230500 ORGLA08G0234900 ORGLA09G0025600 ORGLA09G0025700 ORGLA09G0040300 ORGLA09G0042000 ORGLA09G0046600 ORGLA09G0046800 ORGLA09G0097400 ORGLA09G0108000
ORGLA09G0128900 ORGLA09G0150000 ORGLA09G0165600 ORGLA09G0169800 ORGLA09G0173800 ORGLA09G0177900 ORGLA10G0042900 ORGLA10G0048100 ORGLA10G0058400 ORGLA10G0059500 ORGLA10G0077800 ORGLA10G0089800 ORGLA10G0109300 ORGLA10G0110000 ORGLA10G0117700 ORGLA10G0156500 ORGLA10G0158300 ORGLA10G0163700 ORGLA11G0015700 ORGLA11G0027600 ORGLA11G0028100 ORGLA11G0046200 ORGLA11G0065900 ORGLA11G0066400 ORGLA11G0069200
ORGLA11G0075500 ORGLA11G0075800 ORGLA11G0091100 ORGLA11G0107200 ORGLA11G0190700 ORGLA11G0194600 ORGLA11G0195400 ORGLA11G0208300 ORGLA11G0221500 ORGLA12G0014500 ORGLA12G0015300 ORGLA12G0019700 ORGLA12G0057500 ORGLA12G0077100 ORGLA12G0088300 ORGLA12G0149100 ORGLA12G0160800 ORGLA12G0161200 ORGLA12G0169300
